One subsystem of 36807.3 (emmamglass/ProbioticsAndWomensHealth), a genome-scale metabolic model of Microbacterium laevaniformans: 39 reactions.
The model file names no subsystems; reactions are grouped by the subsystem or pathway that their identifiers have in BiGG, VMH, KEGG or MetaCyc, so a group may be only a fragment of its pathway.

- Sulfate [extracellular] + H+ [extracellular] <=> Sulfate [cytosol] + H+ [cytosol]. sulfate transport in via proton symport (EC 2.A.53.-.-), no gene assigned.
- Sulfate [extracellular] + 2 Na+ [extracellular] <=> Sulfate [cytosol] + 2 Na+ [cytosol]. sulfate transport via sodium symport, no gene assigned.
- H2O [extracellular] + L-Proline [extracellular] + ATP [cytosol] => ADP [cytosol] + Phosphate [cytosol] + H+ [cytosol] + L-Proline [cytosol]. L-proline transport via ABC system (periplasm) (EC 3.6.3.22), no gene assigned.
- Mg [extracellular] + H2O [extracellular] + ATP [cytosol] => ADP [cytosol] + Phosphate [cytosol] + H+ [cytosol] + Mg [cytosol]. Mg2+-Importing Atpase (EC 3.6.3.2, 7.2.2.m), no gene assigned.
- Phosphate [extracellular] + H2O [extracellular] + ATP [cytosol] => ADP [cytosol] + 2 Phosphate [cytosol] + H+ [cytosol]. Phosphate-Transporting Atpase (EC 3.6.3.27, 3.A.1.7.-, 7.3.2.1), no gene assigned.
- Thiamin [extracellular] + H2O [extracellular] + ATP [cytosol] => ADP [cytosol] + Phosphate [cytosol] + H+ [cytosol] + Thiamin [cytosol]. Thiamine Transport Via Abc System (EC 7.6.2.p), no gene assigned.
- L-Tyrosine [extracellular] + H2O [extracellular] + ATP [cytosol] => ADP [cytosol] + Phosphate [cytosol] + H+ [cytosol] + L-Tyrosine [cytosol]. ATP phosphohydrolase (polar-amino-acid-importing) (EC 3.6.3.21), no gene assigned.
- Nicotinamide [extracellular] <=> Nicotinamide [cytosol]. Nicotinamide Transport, no gene assigned.
- L-Valine [extracellular] + H2O [extracellular] + ATP [cytosol] => ADP [cytosol] + Phosphate [cytosol] + H+ [cytosol] + L-Valine [cytosol]. Nonpolar-Amino-Acid-Transporting Atpase (EC 3.6.3.22), no gene assigned.
- Ca2+ [extracellular] + H2O [extracellular] + ATP [cytosol] <=> Ca2+ [cytosol] + ADP [cytosol] + Phosphate [cytosol] + H+ [cytosol]. calcium efflux  via ABC system (EC 3.6.3.-, 3.6.3.8, 7.2.2.h), no gene assigned.
- PAN [extracellular] + Na+ [extracellular] <=> PAN [cytosol] + Na+ [cytosol]. Pantothenate sodium symporter (periplasm), no gene assigned.
- 2 L-Leucine [extracellular] + 2 H+ [extracellular] <=> 2 H+ [cytosol] + 2 L-Leucine [cytosol]. Cotransport of L-leucine and H+, no gene assigned.
- 2 Cl- [extracellular] + H+ [extracellular] <=> H+ [cytosol] + 2 Cl- [cytosol]. Chloride/Proton Antiport, no gene assigned.
- Mn2+ [extracellular] + H2O [extracellular] + ATP [cytosol] <=> Mn2+ [cytosol] + ADP [cytosol] + Phosphate [cytosol] + H+ [cytosol]. Abc-Type Manganese Permease Complex (EC 3.6.3.35, 3.A.1.15.-, 7.2.2.c), no gene assigned.
- Deoxycytidine [extracellular] <=> Deoxycytidine [cytosol]. deoxycytidine transport via diffusion (extracellular to periplasm), no gene assigned.
- Co2+ [extracellular] + H2O [extracellular] + ATP [cytosol] <=> ADP [cytosol] + Phosphate [cytosol] + H+ [cytosol] + Co2+ [cytosol]. Rxnbwi-115367.Ce, no gene assigned.
- Pyridoxol [extracellular] <=> Pyridoxol [cytosol]. TRANS-RXN0-205.cp, no gene assigned.
- 2 L-Methionine [extracellular] + 2 H+ [extracellular] <=> 2 L-Methionine [cytosol] + 2 H+ [cytosol]. Cotransport of L-methionine and H+, no gene assigned.
- 2 L-Phenylalanine [extracellular] + 2 H+ [extracellular] <=> 2 L-Phenylalanine [cytosol] + 2 H+ [cytosol]. Cotransport of L-phenylalanine and H+, no gene assigned.
- Folate [extracellular] <=> Folate [cytosol]. Folate Transport (Plasma Membrane), no gene assigned.
- Thyminose [extracellular] + H2O [extracellular] + ATP [cytosol] => ADP [cytosol] + Phosphate [cytosol] + H+ [cytosol] + Thyminose [cytosol]. Monosaccharide-Transporting Atpase (EC 3.6.3.17), no gene assigned.
- BIOT [extracellular] + H2O [extracellular] + ATP [cytosol] => ADP [cytosol] + Phosphate [cytosol] + H+ [cytosol] + BIOT [cytosol]. Biotin ABC transporter, no gene assigned.
- 2 NADPH [cytosol] + O2 [cytosol] + 14 H+ [cytosol] => 2 H2O [extracellular] + 2 NADP [cytosol] + 12 H+ [extracellular]. Light_rxn_1, no gene assigned.
- 2 H+ [extracellular] + 2 L-Histidine [extracellular] <=> 2 H+ [cytosol] + 2 L-Histidine [cytosol]. Cotransport of L-histidine and H+, no gene assigned.
- H2O [extracellular] + ATP [cytosol] + L-Tryptophan [extracellular] => ADP [cytosol] + Phosphate [cytosol] + L-Tryptophan [cytosol] + H+ [cytosol]. Nonpolar-Amino-Acid-Transporting Atpase (EC 3.6.3.22), no gene assigned.
- Adenosine [extracellular] <=> Adenosine [cytosol]. adenosine transport via diffusion (extracellular to periplasm), no gene assigned.
- 3 ADP [cytosol] + 3 Phosphate [extracellular] + 14 H+ [extracellular] <=> 3 H2O [cytosol] + 3 ATP [cytosol] + 11 H+ [cytosol]. Light_rxn_2, no gene assigned.
- Riboflavin [extracellular] <=> Riboflavin [cytosol]. Riboflavin permease, no gene assigned.
- L-Glutamate [extracellular] + L-Aspartate [extracellular] <=> L-Glutamate [cytosol] + L-Aspartate [cytosol]. aspartate-glutamate peroxisomal shuttle, no gene assigned.
- L-Arginine [extracellular] + L-Glutamine [extracellular] <=> L-Arginine [cytosol] + L-Glutamine [cytosol]. sodium independent glutamine/arginine exchange, no gene assigned.
- D-Glucose [extracellular] + Phosphoenolpyruvate [cytosol] => Pyruvate [cytosol] + D-glucose-6-phosphate [cytosol]. D-Glucose Transport Via Pep:Pyr Pts, no gene assigned.
- 2 L-Serine [extracellular] + 2 H+ [extracellular] <=> 2 L-Serine [cytosol] + 2 H+ [cytosol]. Cotransport of L-serine and H+, no gene assigned.
- 2 Glycine [extracellular] + 2 H+ [extracellular] <=> 2 Glycine [cytosol] + 2 H+ [cytosol]. Cotransport of L-glycine and H+, no gene assigned.
- L-Threonine [extracellular] <=> L-Threonine [cytosol]. L-threonine transport via diffusion (extracellular to periplasm), no gene assigned.
- L-Lysine [extracellular] + H+ [extracellular] <=> L-Lysine [cytosol] + H+ [cytosol]. L-Lysine Transport Out Via Proton Antiport Reversible, no gene assigned.
- 2 L-Alanine [extracellular] + 2 H+ [extracellular] <=> 2 L-Alanine [cytosol] + 2 H+ [cytosol]. Cotransport of L-alanine and H+, no gene assigned.
- L-Asparagine [extracellular] <=> L-Asparagine [cytosol]. Trans-Rxnbwi-115362.Ce.Maizeexp.Asn_Asn, no gene assigned.
- L-Isoleucine [extracellular] + Na+ [extracellular] <=> L-Isoleucine [cytosol] + Na+ [cytosol]. L-Isoleucine Transport In Via Sodium Symport, no gene assigned.
- 2 H+ [extracellular] + 2 L-Cysteine [extracellular] <=> 2 H+ [cytosol] + 2 L-Cysteine [cytosol]. Cotransport of L-cysteine and H+, no gene assigned.

Subsystem: Transport